MapMan bin: RNA biosynthesis > transcriptional regulation > transcription factor (GRAS)
Species: Actinidia chinensis
Database: MapMan bin assignment (PLAZA 5.0)
Identifier: 15.5.12
Parent bin: RNA biosynthesis > transcriptional regulation

Genes assigned to this bin (82):
- Actinidia35794
- Actinidia23873
- Actinidia17903
- Actinidia14037
- Actinidia12907
- Actinidia05318
- Actinidia09777
- Actinidia02038
- Actinidia14439
- Actinidia19442
- Actinidia12122
- Actinidia34146
- Actinidia27089
- Actinidia11468
- Actinidia02940
- Actinidia20813
- Actinidia06271
- Actinidia32188
- Actinidia12111
- Actinidia07019
- Actinidia26751
- Actinidia23065
- Actinidia35418
- Actinidia25608
- Actinidia13150
- Actinidia36558
- Actinidia16427
- Actinidia20314
- Actinidia18076
- Actinidia35732
- Actinidia34578
- Actinidia29082
- Actinidia05881
- Actinidia11559
- Actinidia12486
- Actinidia09390
- Actinidia29080
- Actinidia39071
- Actinidia30339
- Actinidia15600
- Actinidia27406
- Actinidia07017
- Actinidia14526
- Actinidia34417
- Actinidia07022
- Actinidia23668
- Actinidia29081
- Actinidia20755
- Actinidia40369
- Actinidia27022
- Actinidia36791
- Actinidia26418
- Actinidia23928
- Actinidia37191
- Actinidia36651
- Actinidia02120
- Actinidia34469
- Actinidia05139
- Actinidia05226
- Actinidia02772
- Actinidia06658
- Actinidia09533
- Actinidia08856
- Actinidia36221
- Actinidia14036
- Actinidia11992
- Actinidia26844
- Actinidia07444
- Actinidia31598
- Actinidia12515
- Actinidia07020
- Actinidia36222
- Actinidia28816
- Actinidia18728
- Actinidia02301
- Actinidia03440
- Actinidia40368
- Actinidia20991
- Actinidia20865
- Actinidia37131
- Actinidia12187
- Actinidia29002
